A KEGG organism pathway
Organism: Primulina tabacum (Eukaryotes > Plants > Eudicots > African violet family)
The steps and any description are KEGG's general ones. This genome's genes are matched to them by orthology.
Only part of this genome's gene assignments is listed here.

Reactions:
trans-2,3-Dehydroacyl-CoA => Acyl-CoA. Acyl-CoA + NADP+ <=> trans-2,3-Dehydroacyl-CoA + NADPH + H+ (R07162, EC 1.3.1.38). Catalysed by mitochondrial enoyl-[acyl-carrier protein] reductase / trans-2-enoyl-CoA reductase: 142541106.
trans-Hex-2-enoyl-CoA => Hexanoyl-CoA. trans-Hex-2-enoyl-CoA + NADPH + H+ <=> Hexanoyl-CoA + NADP+ (R06985, EC 1.3.1.38). Catalysed by mitochondrial enoyl-[acyl-carrier protein] reductase / trans-2-enoyl-CoA reductase: 142541106.
trans-Oct-2-enoyl-CoA => Octanoyl-CoA. Octanoyl-CoA + NADP+ <=> trans-Oct-2-enoyl-CoA + NADPH + H+ (R03776, EC 1.3.1.38). Catalysed by mitochondrial enoyl-[acyl-carrier protein] reductase / trans-2-enoyl-CoA reductase: 142541106.
trans-Dec-2-enoyl-CoA => Decanoyl-CoA. Decanoyl-CoA + NADP+ <=> trans-Dec-2-enoyl-CoA + NADPH + H+ (R04753, EC 1.3.1.38). Catalysed by mitochondrial enoyl-[acyl-carrier protein] reductase / trans-2-enoyl-CoA reductase: 142541106.
2-trans-Dodecenoyl-CoA => Lauroyl-CoA. Lauroyl-CoA + NADP+ <=> 2-trans-Dodecenoyl-CoA + NADPH + H+ (R03856, EC 1.3.1.38). Catalysed by mitochondrial enoyl-[acyl-carrier protein] reductase / trans-2-enoyl-CoA reductase: 142541106.
trans-Tetradec-2-enoyl-CoA => Tetradecanoyl-CoA. Tetradecanoyl-CoA + NADP+ <=> trans-Tetradec-2-enoyl-CoA + NADPH + H+ (R03989, EC 1.3.1.38). Catalysed by mitochondrial enoyl-[acyl-carrier protein] reductase / trans-2-enoyl-CoA reductase: 142541106.
trans-Hexadec-2-enoyl-CoA => Palmitoyl-CoA. Palmitoyl-CoA + NADP+ <=> trans-Hexadec-2-enoyl-CoA + NADPH + H+ (R01278, EC 1.3.1.38). Catalysed by mitochondrial enoyl-[acyl-carrier protein] reductase / trans-2-enoyl-CoA reductase: 142541106.
Palmitoyl-CoA => Hexadecanoic acid. Palmitoyl-CoA + H2O <=> CoA + Hexadecanoic acid (R01274, EC 3.1.2.2). Catalysed by acyl-coenzyme A thioesterase 1/2/4: 142527787.
Malonyl-CoA + Very-long-chain acyl-CoA => Very-long-chain 3-oxoacyl-CoA. Very-long-chain acyl-CoA + Malonyl-CoA <=> Very-long-chain 3-oxoacyl-CoA + CO2 + CoA (R10825, EC 2.3.1.199). Catalysed by 3-ketoacyl-CoA synthase: 142518281, 142531140, 142531514.
Very-long-chain trans-2,3-dehydroacyl-CoA => Long-chain acyl-CoA. Very-long-chain acyl-CoA + NADP+ <=> Very-long-chain trans-2,3-dehydroacyl-CoA + NADPH + H+ (R10828, EC 1.3.1.93). Catalysed by very-long-chain enoyl-CoA reductase: 142524809.
Long-chain acyl-CoA => Long-chain fatty acid. Long-chain acyl-CoA + H2O <=> Long-chain fatty acid + CoA (R09450, EC 3.1.2.2). Catalysed by acyl-coenzyme A thioesterase 1/2/4: 142527787.

This pathway is Fatty acid elongation - Primulina tabacum.
KEGG pathway ptab00062
Class: Metabolism > Lipid metabolism
